Organism: Pedobacter psychrodurus. Proteins placed by automatic annotation (unreviewed entries).

Sub-pathway: adenosylcobalamin from cob(II)yrinate a,c-diamide
Step 2 of 7: corrinoid adenosyltransferase (EC 2.5.1.17). Genes: EZ456_05335 (A0A4R0PYE2)
  2 cob(II)yrinate a,c diamide + reduced [electron-transfer flavoprotein] + 2 ATP = 2 adenosylcob(III)yrinate a,c-diamide + 2 triphosphate + oxidized [electron-transfer flavoprotein] + 3 H(+) [RHEA:11528]
  2 cob(II)alamin + reduced [electron-transfer flavoprotein] + 2 ATP = 2 adenosylcob(III)alamin + 2 triphosphate + oxidized [electron-transfer flavoprotein] + 3 H(+) [RHEA:28671]

Pathway: adenosylcobalamin biosynthesis (cofactor biosynthesis) in Pedobacter psychrodurus.
